Arginine and proline metabolism in Esox lucius
Subsystem of 8010 (GEMsforTrophicLevels), a genome-scale metabolic model of Esox lucius. It holds 99 reactions and 67 genes.

1. HMR_3809, EC 2.1.3.3
   citrulline + H+ + Pi <-> carbamoyl-phosphate + ornithine  (mitochondria)
   Genes: otc
   Evidence: PMID 12788037, 893420

2. HMR_3807, EC 2.6.1.13
   AKG + ornithine <-> glutamate + L-glutamate 5-semialdehyde  (mitochondria)
   Genes: oat
   Evidence: PMID 11465067, 3816496, 6819292

3. HMR_3806, EC 1.5.1.12
   glutamate + 2 H+ + NADH <-> H2O + L-glutamate 5-semialdehyde + NAD+  (mitochondria)
   Genes: ENSELUG00000011090
   Evidence: PMID 1286669, 2211729

4. HMR_3820, EC 1.5.1.12
   1-pyrroline-5-carboxylate + H+ + H2O <-> L-glutamate 5-semialdehyde  (mitochondria)
   Genes: ENSELUG00000011090
   Evidence: PMID 1286669, 2211729, 8621661

5. HMR_3895, EC 2.7.2.11
   ATP + glutamate -> ADP + glutamyl-5-phosphate  (mitochondria)
   Genes: LOC105007677 or LOC105010633
   Evidence: PMID 10736367, 8761662

6. HMR_3897, EC 1.2.1.41
   glutamyl-5-phosphate + H+ + NADPH -> L-glutamate 5-semialdehyde + NADP+ + Pi  (mitochondria)
   Genes: LOC105007677 or LOC105010633
   Evidence: PMID 10736367, 8761662

7. HMR_8416
   acetyl-CoA + glutamate -> CoA + H+ + N-acetyl-L-glutamate  (mitochondria)
   Genes: nags

8. HMR_3816, EC 3.5.3.1
   arginine + H2O -> ornithine + urea  (cytosol)
   Genes: arg1 or arg2
   Evidence: PMID 12055339, 3583682, 743206, 9144563

9. HMR_4212, EC 4.1.1.17
   H+ + ornithine -> CO2 + putrescine  (cytosol)
   Genes: odc1
   Evidence: PMID 10623504, 15670771, 6853503, 8608396

10. HMR_4075, EC 2.5.1.16
   putrescine + S-adenosylmethioninamine -> 5-methylthioadenosine + H+ + spermidine  (cytosol)
   Genes: srm
   Evidence: PMID 2730590, 3109311

11. HMR_5384, EC 2.4.2.28
   5-methylthioadenosine + Pi -> adenine + methylthioribose-1p  (cytosol)
   Genes: mtap
   Evidence: PMID 1903946, 415762, 5378381, 7732755

12. HMR_4077, EC 2.5.1.16, 2.5.1.22
   S-adenosylmethioninamine + spermidine -> 5-methylthioadenosine + H+ + spermine  (cytosol)
   Genes: srm or sms
   Evidence: PMID 2730590, 3109311

13. HMR_6929, EC 2.3.1.57
   CoA + H+ + N1-acetylspermine <-> acetyl-CoA + spermine  (cytosol)
   Genes: sat2b or LOC105021992 or sat1a.2 or ENSELUG00000031836
   Evidence: PMID 10978316

14. HMR_6938, EC 2.3.1.57
   CoA + H+ + N1-acetylspermidine <-> acetyl-CoA + spermidine  (cytosol)
   Genes: sat2b or LOC105021992 or sat1a.2 or ENSELUG00000031836
   Evidence: PMID 10978316

15. HMR_6940
   CoA + H+ + N8-acetylspermidine <-> acetyl-CoA + spermidine  (cytosol)

16. HMR_6956
   CoA + H+ + N1,N12-diacetylspermine <-> acetyl-CoA + N1-acetylspermine  (cytosol)

17. HMR_6960
   CoA + H+ + N1,N8-diacetylspermidine <-> acetyl-CoA + N1-acetylspermidine  (cytosol)

18. HMR_8603, EC 2.3.1.57
   acetyl-CoA + putrescine -> CoA + H+ + N-acetylputrescine  (cytosol)
   Genes: sat2b or LOC105021992 or sat1a.2 or ENSELUG00000031836

19. HMR_8604, EC 1.4.3.4
   H2O + N-acetylputrescine + O2 -> H+ + H2O2 + N4-acetylaminobutanal + NH3  (cytosol)
   Genes: si:ch211-127i16.2 or zgc:66484 or maoa or aoc1 or aoc2

20. HMR_8605, EC 1.2.1.3
   H2O + N4-acetylaminobutanal + NAD+ -> 4-acetamidobutanoate + 2 H+ + NADH  (cytosol)
   Genes: aldh9a1b or aldh3a2b or LOC105012931 or aldh7a1 or LOC105030670 or LOC105019148

21. HMR_6961, EC 1.5.3.13, 1.5.3.16
   H2O + N1-acetylspermidine + O2 -> acetamidopropanal + H2O2 + putrescine  (cytosol)
   Genes: paox or smox
   Evidence: PMID 11454677, 9359869

22. HMR_8606, EC 1.4.3.22
   H2O + O2 + putrescine -> 4-aminobutanal + H+ + H2O2 + NH3  (cytosol)
   Genes: aoc1 or aoc2

23. HMR_6958, EC 1.5.3.13, 1.5.3.16
   H2O + N1-acetylspermine + O2 -> acetamidopropanal + H2O2 + spermidine  (cytosol)
   Genes: paox or smox
   Evidence: PMID 11454677, 9359869

24. HMR_6941, EC 1.4.3.6, 1.4.3.21, 1.4.3.22
   H2O + O2 + spermidine -> H+ + H2O2 + NH3 + spermidine monoaldehyde 1  (cytosol)
   Genes: aoc1 or aoc2
   Evidence: PMID 10047787, 7040832

25. HMR_6947, EC 1.4.3.6, 1.4.3.21, 1.4.3.22
   H2O + O2 + spermidine monoaldehyde 1 -> H+ + H2O2 + NH3 + spermidine dialdehyde  (cytosol)
   Genes: aoc1 or aoc2
   Evidence: PMID 7040832, 10047787

26. HMR_6953, EC 1.2.1.-
   H2O + NAD+ + spermidine monoaldehyde 1 -> 2 H+ + NADH + putreanine  (cytosol)
   Genes: si:dkey-97m3.1 or aldh8a1 or far1
   Evidence: PMID 7040832, 10047787

27. HMR_6944, EC 1.4.3.6, 1.4.3.21, 1.4.3.22
   H2O + O2 + spermidine -> H+ + H2O2 + NH3 + spermidine monoaldehyde 2  (cytosol)
   Genes: aoc1 or aoc2
   Evidence: PMID 7040832, 10047787

28. HMR_6950, EC 1.4.3.6, 1.4.3.21, 1.4.3.22
   H2O + O2 + spermidine monoaldehyde 2 -> H+ + H2O2 + NH3 + spermidine dialdehyde  (cytosol)
   Genes: aoc1 or aoc2
   Evidence: PMID 10047787, 7040832

29. HMR_6954, EC 1.2.1.-
   H2O + NAD+ + spermidine monoaldehyde 2 -> 2 H+ + isoputreanine + NADH  (cytosol)
   Genes: si:dkey-97m3.1 or aldh8a1 or far1
   Evidence: PMID 7040832, 10047787

30. HMR_6965, EC 2.5.1.46
   dehydrospermidine + H+ + NADH <-> NAD+ + spermidine  (cytosol)
   Genes: ENSELUG00000016797
   Evidence: PMID 9188485

31. HMR_6967, EC 2.5.1.46
   1,3-diaminopropane + deoxyhypusine <-> lysine + spermidine  (cytosol)
   Genes: ENSELUG00000016797
   Evidence: PMID 9188485

32. HMR_6931, EC 1.4.3.6, 1.4.3.21, 1.4.3.22
   H2O + O2 + spermine -> H+ + H2O2 + NH3 + spermine monoaldehyde  (cytosol)
   Genes: aoc1 or aoc2
   Evidence: PMID 7040832, 10047787

33. HMR_6934, EC 1.4.3.6, 1.4.3.21, 1.4.3.22
   H2O + O2 + spermine monoaldehyde -> H+ + H2O2 + NH3 + spermine dialdehyde  (cytosol)
   Genes: aoc1 or aoc2
   Evidence: PMID 10047787, 7040832

34. HMR_6973, EC 1.2.1.-
   2 H+ + NADH + spermic acid 1 <-> H2O + NAD+ + spermine monoaldehyde  (cytosol)
   Genes: si:dkey-97m3.1 or aldh8a1 or far1
   Evidence: PMID 10047787, 7040832

35. HMR_8425, EC 3.5.1.14
   H2O + N-acetylornithine <-> acetate + ornithine  (cytosol)
   Genes: LOC105028113

36. HMR_3832, EC 3.5.3.6
   arginine + H2O -> citrulline + H+ + NH3  (cytosol)

37. HMR_3956, EC 4.2.1.1
   CO2 + H2O -> H+ + HCO3-  (mitochondria)
   Genes: LOC105031590 or ca5a

38. HMR_4073, EC 4.1.1.50
   H+ + SAM -> CO2 + S-adenosylmethioninamine  (cytosol)
   Genes: amd1
   Evidence: PMID 1764068

39. HMR_4190, EC 1.14.13.39
   arginine + H+ + NADPH + O2 <-> H2O + N-(omega)-hydroxyarginine + NADP+  (cytosol)
   Genes: LOC109615805 or nos1 or nos2b
   Evidence: PMID 11125020, 7515853

40. HMR_3993, EC 1.14.13.39
   2 N-(omega)-hydroxyarginine + NADPH + 2 O2 -> 2 citrulline + H+ + 2 H2O + NADP+ + 2 NO  (cytosol)
   Genes: LOC109615805 or nos1 or nos2b

41. L-Ornithine Carboxy-Lyase (Putrescine-Forming) (HMR_4422), EC 4.1.1.17
   H+ + ornithine -> CO2 + putrescine  (extracellular)
   Genes: odc1
   Evidence: PMID 10623504, 15670771, 6853503, 8608396

42. HMR_4423, EC 1.4.3.10, 1.4.3.6
   H2O + O2 + putrescine -> 4-aminobutanal + H+ + H2O2 + NH3  (extracellular)
   Genes: aoc1 or aoc2
   Evidence: PMID 12072962, 15795708, 17006978, 6403048

43. HMR_4424, EC 3.5.3.11
   agmatine + H2O -> putrescine + urea  (mitochondria)
   Genes: agmat
   Evidence: PMID 11804860, 14648699

44. HMR_4583, EC 2.1.1.2
   creatine + H+ + SAH <-> guanidinoacetate + SAM  (cytosol)
   Genes: gamt
   Evidence: PMID 11165387, 12969151, 13192118, 15465786, 8547310

45. HMR_6932, EC 1.4.3.6, 1.4.3.21, 1.4.3.22
   H2O + O2 + spermine -> H+ + H2O2 + NH3 + spermine monoaldehyde  (extracellular)
   Genes: aoc1 or aoc2
   Evidence: PMID 7040832, 10047787

46. HMR_6935, EC 1.4.3.6, 1.4.3.21, 1.4.3.22
   H2O + O2 + spermine monoaldehyde -> H+ + H2O2 + NH3 + spermine dialdehyde  (extracellular)
   Genes: aoc1 or aoc2
   Evidence: PMID 10047787, 7040832

47. HMR_6942, EC 1.4.3.6, 1.4.3.21, 1.4.3.22
   H2O + O2 + spermidine -> H+ + H2O2 + NH3 + spermidine monoaldehyde 1  (extracellular)
   Genes: aoc1 or aoc2
   Evidence: PMID 10047787, 7040832

48. HMR_6948, EC 1.4.3.6, 1.4.3.21, 1.4.3.22
   H2O + O2 + spermidine monoaldehyde 1 -> H+ + H2O2 + NH3 + spermidine dialdehyde  (extracellular)
   Genes: aoc1 or aoc2
   Evidence: PMID 7040832, 10047787

49. HMR_6945, EC 1.4.3.6, 1.4.3.21, 1.4.3.22
   H2O + O2 + spermidine -> H+ + H2O2 + NH3 + spermidine monoaldehyde 2  (extracellular)
   Genes: aoc1 or aoc2
   Evidence: PMID 7040832, 10047787

50. HMR_6951, EC 1.4.3.6, 1.4.3.21, 1.4.3.22
   H2O + O2 + spermidine monoaldehyde 2 -> H+ + H2O2 + NH3 + spermidine dialdehyde  (extracellular)
   Genes: aoc1 or aoc2
   Evidence: PMID 10047787, 7040832

51. HMR_6955, EC 2.6.1.82
   1-pyrroline + H2O <-> 4-aminobutanal  (mitochondria)
   Evidence: PMID 7040832, 10047787

52. HMR_4605, EC 1.2.1.3
   4-aminobutanal + H2O + NADP+ -> 4-aminobutyrate + 2 H+ + NADPH  (mitochondria)
   Genes: aldh9a1b or aldh3a2b or LOC105012931 or aldh7a1 or LOC105030670 or LOC105019148
   Evidence: PMID 10467734, 11790142, 4817964, 8155713, 8645224, 8786138

53. HMR_6957
   CoA + H+ + N1,N12-diacetylspermine <-> acetyl-CoA + N1-acetylspermine  (peroxisome)

54. HMR_6930, EC 2.3.1.57
   CoA + H+ + N1-acetylspermine <-> acetyl-CoA + spermine  (peroxisome)
   Genes: sat2b or LOC105021992 or sat1a.2 or ENSELUG00000031836
   Evidence: PMID 10978316

55. HMR_6939, EC 2.3.1.57
   CoA + H+ + N1-acetylspermidine <-> acetyl-CoA + spermidine  (peroxisome)
   Genes: sat2b or LOC105021992 or sat1a.2 or ENSELUG00000031836
   Evidence: PMID 10978316

56. HMR_6943, EC 1.4.3.6, 1.4.3.21, 1.4.3.22
   H2O + O2 + spermidine -> H+ + H2O2 + NH3 + spermidine monoaldehyde 1  (peroxisome)
   Genes: aoc1 or aoc2
   Evidence: PMID 10047787, 7040832

57. HMR_6949, EC 1.4.3.6, 1.4.3.21, 1.4.3.22
   H2O + O2 + spermidine monoaldehyde 1 -> H+ + H2O2 + NH3 + spermidine dialdehyde  (peroxisome)
   Genes: aoc1 or aoc2
   Evidence: PMID 7040832, 10047787

58. HMR_6946, EC 1.4.3.6, 1.4.3.21, 1.4.3.22
   H2O + O2 + spermidine -> H+ + H2O2 + NH3 + spermidine monoaldehyde 2  (peroxisome)
   Genes: aoc1 or aoc2
   Evidence: PMID 7040832, 10047787

59. HMR_6952, EC 1.4.3.6, 1.4.3.21, 1.4.3.22
   H2O + O2 + spermidine monoaldehyde 2 -> H+ + H2O2 + NH3 + spermidine dialdehyde  (peroxisome)
   Genes: aoc1 or aoc2
   Evidence: PMID 10047787, 7040832

60. HMR_6933, EC 1.4.3.6, 1.4.3.21, 1.4.3.22
   H2O + O2 + spermine -> H+ + H2O2 + NH3 + spermine monoaldehyde  (peroxisome)
   Genes: aoc1 or aoc2
   Evidence: PMID 7040832, 10047787

61. HMR_6936, EC 1.4.3.6, 1.4.3.21, 1.4.3.22
   H2O + O2 + spermine monoaldehyde -> H+ + H2O2 + NH3 + spermine dialdehyde  (peroxisome)
   Genes: aoc1 or aoc2
   Evidence: PMID 10047787, 7040832

62. HMR_6959, EC 1.5.3.13, 1.5.3.16
   H2O + N1-acetylspermine + O2 -> acetamidopropanal + H2O2 + spermidine  (peroxisome)
   Genes: paox or smox
   Evidence: PMID 11454677, 9359869

63. HMR_6963, EC 1.5.3.13, 1.5.3.16
   H2O + N1,N12-diacetylspermine + O2 -> acetamidopropanal + H2O2 + N1-acetylspermidine  (cytosol)
   Genes: paox or smox
   Evidence: PMID 11454677, 9359869

64. HMR_6964, EC 1.5.3.13, 1.5.3.16
   H2O + N1,N12-diacetylspermine + O2 -> acetamidopropanal + H2O2 + N1-acetylspermidine  (peroxisome)
   Genes: paox or smox
   Evidence: PMID 11454677, 9359869

65. HMR_6962, EC 1.5.3.13, 1.5.3.16
   H2O + N1-acetylspermidine + O2 -> acetamidopropanal + H2O2 + putrescine  (peroxisome)
   Genes: paox or smox
   Evidence: PMID 11454677, 9359869

66. HMR_6966, EC 2.5.1.46
   1,3-diaminopropane + 1-pyrroline <-> dehydrospermidine  (cytosol)
   Genes: ENSELUG00000016797
   Evidence: PMID 9188485

67. HMR_8426, EC 3.5.3.1
   arginine + H2O -> ornithine + urea  (mitochondria)
   Genes: arg1 or arg2

68. HMR_8427, EC 2.7.3.2
   ADP + creatine-phosphate + H+ <-> ATP + creatine  (mitochondria)
   Genes: ckba or ckmt1 or ENSELUG00000017033 or LOC105020468 or ENSELUG00000018088

69. HMR_8431
   creatine-phosphate -> creatinine + Pi  (cytosol)

70. HMR_8432, EC 1.5.8.3
   FAD + sarcosine + THF -> 5,10-methylene-THF + FADH2 + glycine  (mitochondria)
   Genes: sardh

71. HMR_8608, EC 1.4.3.3
   D-proline + O2 -> 1-pyrroline-2-carboxylate + H+ + H2O2  (cytosol)
   Genes: LOC105025596

72. 2, 3-Diketo-5-Methylthio-1-Phosphopentane Degradation Reaction (DKMPPD)
   2,3-diketo-5-methylthiopentyl-1-phosphate + H2O + O2 -> 4-methylthio-2-oxobutanoic acid + formate + 2 H+ + Pi  (cytosol)
   Evidence: PMID 2543672

73. HMR_8607
   4-methylthio-2-oxobutanoic acid + glutamine + 2 H+ -> glutamate + methionine  (cytosol)

74. D-Proline Oxidase, Perixosomal (DPROOp), EC 1.4.3.3
   O2 + D-proline -> H+ + H2O2 + 1-pyrroline-2-carboxylate  (peroxisome)
   Genes: LOC105025596
   Evidence: PMID 16141519

75. N4-Acetylaminobutanal:NAD+ Oxidoreductase, Mitochondrial (NABTNOm), EC 1.5.1.12
   H2O + NAD+ + N4-acetylaminobutanal -> 2 H+ + NADH + 4-acetamidobutanoate  (mitochondria)
   Genes: aldh9a1b or aldh3a2b or LOC105012931 or ENSELUG00000011090 or LOC105019148

76. L-Proline, 2-Oxoglutarate:Oxygen Oxidoreductase (4-Hydroxylating), Endoplasmatic Reticulum (PROAKGOX1r), EC 1.14.11.2
   O2 + AKG + proline -> CO2 + succinate + trans-4-hydroxy-L-proline  (endoplasmic reticulum)
   Genes: (LOC105010554 and p4hb) or (p4hb and p4ha2)
   Evidence: PMID 12714038, 2543975, 3034602

77. L-Arginine, NADPH:Oxygen Oxidoreductase (Nitric-Oxide-Forming) (r0145), EC 1.14.13.39
   arginine + 2 NADPH + 2 O2 -> citrulline + 2 H2O + 2 NADP+ + NO  (cytosol)
   Genes: LOC109615805 or nos1 or nos2b
   Evidence: PMID 11125020, 7515853

78. L-Erythro-4-Hydroxyglutamate:2-Oxoglutarate Aminotransferase (EHGLAT), EC 2.6.1.1
   AKG + L-erythro-4-hydroxyglutamate -> glutamate + 4-hydroxy-2-oxoglutarate  (cytosol)
   Genes: LOC105006879 or got1
   Evidence: PMID 13948827

79. HMR_3819, EC 1.5.1.12
   1-pyrroline-5-carboxylate + H+ + H2O <-> L-glutamate 5-semialdehyde  (cytosol)
   Genes: ENSELUG00000011090

80. HMR_3833, EC 1.5.1.2
   1-pyrroline-5-carboxylate + 2 H+ + NADPH -> NADP+ + proline  (cytosol)
   Genes: pycr1b or pycr3 or lft1 or LOC105016079 or pycr1a or ENSELUG00000030476
   Evidence: PMID 12514185, 2722838, 3768405, 6250440

81. HMR_4776, EC 1.14.11.2
   AKG + O2 + proline -> CO2 + succinate + trans-4-hydroxy-L-proline  (cytosol)
   Genes: LOC105010554 or p4ha2 or p4ha3

82. HMR_4778, EC 1.5.1.2
   NAD+ + trans-4-hydroxy-L-proline -> 2 H+ + L-1-pyrroline-3-hydroxy-5-carboxylate + NADH  (cytosol)
   Genes: pycr1b or pycr3 or lft1 or LOC105016079 or pycr1a or ENSELUG00000030476
   Evidence: PMID 12514185, 3768405, 6250440, 675382

83. HMR_4780, EC 1.5.1.2
   NADP+ + trans-4-hydroxy-L-proline -> 2 H+ + L-1-pyrroline-3-hydroxy-5-carboxylate + NADPH  (cytosol)
   Genes: pycr1b or pycr3 or lft1 or LOC105016079 or pycr1a or ENSELUG00000030476
   Evidence: PMID 12514185, 3768405, 6250440, 675382

84. HMR_8610, EC 1.5.99.8
   FAD + proline -> 1-pyrroline-5-carboxylate + FADH2 + H+  (cytosol)
   Genes: prodh2

85. HMR_3835, EC 1.5.1.2
   1-pyrroline-5-carboxylate + 2 H+ + NADH -> NAD+ + proline  (cytosol)
   Genes: pycr1b or pycr3 or lft1 or LOC105016079 or pycr1a or ENSELUG00000030476
   Evidence: PMID 12376638, 12514185, 16730026, 3768405, 6250440, 9003320

86. HMR_3837, EC 1.5.1.2
   1-pyrroline-5-carboxylate + 2 H+ + NADH -> NAD+ + proline  (mitochondria)
   Genes: pycr1b or pycr3 or lft1 or LOC105016079 or pycr1a or ENSELUG00000030476

87. HMR_3838, EC 1.5.99.8
   1-pyrroline-5-carboxylate + H+ + ubiquinol <-> proline + ubiquinone  (mitochondria)
   Genes: ENSELUG00000004089 or prodha or prodh2
   Evidence: PMID 18506409

88. L-Proline, 2-Oxoglutarate:Oxygen Oxidoreductase (4-Hydroxylating) (HMR_4777), EC 1.14.11.2
   AKG + O2 + proline -> CO2 + succinate + trans-4-hydroxy-L-proline  (mitochondria)
   Genes: LOC105010554 or p4ha2 or p4ha3

89. HMR_4779, EC 1.5.1.2
   NAD+ + trans-4-hydroxy-L-proline -> 2 H+ + L-1-pyrroline-3-hydroxy-5-carboxylate + NADH  (mitochondria)
   Genes: pycr1b or pycr3 or lft1 or LOC105016079 or pycr1a or ENSELUG00000030476
   Evidence: PMID 12514185, 3768405, 6250440, 675382

90. HMR_4784, EC 1.5.1.12
   2 H2O + L-1-pyrroline-3-hydroxy-5-carboxylate + NAD+ -> H+ + L-erythro-4-hydroxyglutamate + NADH  (mitochondria)
   Genes: ENSELUG00000011090
   Evidence: PMID 1286669, 15535970, 2211729

91. HMR_4786, EC 2.6.1.1, 2.6.1.23
   AKG + L-erythro-4-hydroxyglutamate -> 4-hydroxy-2-oxoglutarate + glutamate  (mitochondria)
   Genes: got2b or got2a or LOC105006879 or got1

92. HMR_4787, EC 4.1.3.16
   4-hydroxy-2-oxoglutarate -> glyoxalate + pyruvate  (mitochondria)
   Genes: hoga1

93. HMR_8097, EC 1.5.1.12
   2 H+ + L-erythro-4-hydroxyglutamate + NADH <-> H2O + L-4-hydroxyglutamate semialdehyde + NAD+  (mitochondria)
   Genes: ENSELUG00000011090

94. HMR_8096, EC 1.5.1.12
   H+ + H2O + L-1-pyrroline-3-hydroxy-5-carboxylate <-> L-4-hydroxyglutamate semialdehyde  (mitochondria)
   Genes: ENSELUG00000011090

95. HMR_8098, EC 2.6.1.21
   L-erythro-4-hydroxyglutamate + OAA -> 4-hydroxy-2-oxoglutarate + aspartate  (mitochondria)
   Genes: got2b or got2a

96. HMR_4785, EC 1.5.1.12
   2 H2O + L-1-pyrroline-3-hydroxy-5-carboxylate + NADP+ -> H+ + L-erythro-4-hydroxyglutamate + NADPH  (mitochondria)
   Genes: ENSELUG00000011090
   Evidence: PMID 1286669, 2211729

97. HMR_4781, EC 1.5.1.2
   NADP+ + trans-4-hydroxy-L-proline -> 2 H+ + L-1-pyrroline-3-hydroxy-5-carboxylate + NADPH  (mitochondria)
   Genes: pycr1b or pycr3 or lft1 or LOC105016079 or pycr1a or ENSELUG00000030476
   Evidence: PMID 12514185, 3768405, 6250440, 675382

98. HMR_8611, EC 1.5.99.8
   FAD + proline -> 1-pyrroline-5-carboxylate + FADH2 + H+  (mitochondria)
   Genes: ENSELUG00000004089 or prodha or prodh2

99. HMR_8609, EC 1.5.1.2
   1-pyrroline-5-carboxylate + 2 H+ + NADPH -> NADP+ + proline  (mitochondria)
   Genes: pycr1b or pycr3 or lft1 or LOC105016079 or pycr1a or ENSELUG00000030476